Protein biosynthesis > translation initiation > Pre-Initiation Complex (PIC) module > eIF3 mRNA-to-PIC binding complex > component eIF3e
Pisum sativum, MapMan bin assignment (PLAZA 5.0)

Identifier: 17.4.1.3.5
Parent bin: Protein biosynthesis > translation initiation > Pre-Initiation Complex (PIC) module > eIF3 mRNA-to-PIC binding complex

Genes assigned to this bin (2):
- Psat5g246160
- Psat6g117080
